Lysine degradation - Methylophaga pinxianii
KEGG pathway mpin00310
Organism: Methylophaga pinxianii (Prokaryotes > Bacteria > other Gammaproteobacteria > Methylophaga)
Genes are placed on KEGG's reference pathway by orthology. The organism may not use every step.
Class: Metabolism > Amino acid metabolism

## Reactions
5-Oxopentanoate <=> Glutarate. 5-Oxopentanoate + NAD+ + H2O <=> Glutarate + NADH + H+ (R02401, EC 1.2.1.20). Catalysed by succinate-semialdehyde dehydrogenase / glutarate-semialdehyde dehydrogenase: LGT42_012470.
Enzyme N6-(dihydrolipoyl)lysine => Enzyme N6-(lipoyl)lysine. Enzyme N6-(dihydrolipoyl)lysine + NAD+ <=> Enzyme N6-(lipoyl)lysine + NADH + H+ (R07618, EC 1.8.1.4). Catalysed by dihydrolipoyl dehydrogenase: lpdA (LGT42_008250).
D-Lysine <=> 6-Amino-2-oxohexanoate. D-Lysine + 2-Oxo acid <=> 6-Amino-2-oxohexanoate + D-Amino acid (R02851, EC 2.6.1.21). Catalysed by D-alanine transaminase: dat (LGT42_005790).
